Pathway: Protein export - Methanopyrus kandleri
KEGG pathway mka03060
Organism: Methanopyrus kandleri (Prokaryotes > Archaea > Methanobacteriota > Methanopyrus)
Projected from a reference pathway through KEGG orthologs, so not all of it need apply to this organism.
Class: Genetic Information Processing > Folding, sorting and degradation

[Genes]
* secY (MK0026): Preprotein translocase subunit SecY [K03076]
* secD (MK1009): Preprotein translocase subunit SecD [K03072]
* secF (MK1008): Preprotein translocase subunit SecF [K03074]
* ffh (MK1612): Signal recognition particle GTPase [K03106; EC 3.6.5.4]
* ftsY (MK1613): Signal recognition particle GTPase [K03110]
* sss1 (MK0822): Protein translocase subunit Sss1 [K07342]
* sec65 (MK1551): 19 kDa subunit of the signal recognition particle [K03105]
* arsA (MK1680): Arsenite transporting ATPase [K01551; EC 7.3.2.7, 7.3.-.-]
* tatA (MK1201): Sec-independent protein secretion pathway component [K03116]
* lepB (MK1031): Type I signal peptidase [K13280; EC 3.4.21.89]
